A KEGG organism pathway
Organism: Podospora pseudocomata (Eukaryotes > Fungi > Ascomycetes > Sordariomycetes)
The steps and any description are KEGG's general ones. This genome's genes are matched to them by orthology.

Reaction sequence 1 (genes listed for only part of it):
(1) Malonyl-CoA => Norsolorinic acid anthrone. 7 Malonyl-CoA + Hexanoyl-[acp] <=> 7 CoA + Norsolorinic acid anthrone + Acyl-carrier protein + 7 CO2 + 2 H2O (R10239, EC 2.3.1.221). Catalysed by noranthrone synthase: QC762_207410 (87907558).
(2) Norsolorinic acid anthrone => Norsolorinic acid. Norsolorinic acid anthrone + Oxygen <=> Norsolorinic acid + H2O (R10224, EC 1.13.12.20). Catalysed by noranthrone monooxygenase: QC762_207280 (87907545).
(3) Norsolorinic acid => (1'S)-Averantin. (1'S)-Averantin + NADP+ <=> Norsolorinic acid + NADPH + H+ (R10309, EC 1.1.1.349). Catalysed by norsolorinic acid ketoreductase: QC762_207200 (87907536), NOR1 (87907554).
(4) (1'S)-Averantin => (1'S,5'S)-5'-Hydroxyaverantin. (1'S)-Averantin + [Reduced NADPH---hemoprotein reductase] + Oxygen <=> (1'S,5'S)-5'-Hydroxyaverantin + [Oxidized NADPH---hemoprotein reductase] + H2O (R10317, EC 1.14.14.116). Catalysed by averantin hydroxylase: QC762_207340 (87907552).
(5) (1'S,5'S)-5'-Hydroxyaverantin => 5'-Oxoaverantin. (1'S,5'S)-5'-Hydroxyaverantin + NAD+ <=> 5'-Oxoaverantin + NADH + H+ (R10310, EC 1.1.1.352). Catalysed by 5'-hydroxyaverantin dehydrogenase: QC762_207330 (87907551).
(6) From the product of step 3: (1'S)-Averantin => (1'S,5'R)-5'-Hydroxyaverantin. (1'S)-Averantin + [Reduced NADPH---hemoprotein reductase] + Oxygen <=> (1'S,5'R)-5'-Hydroxyaverantin + [Oxidized NADPH---hemoprotein reductase] + H2O (R10318, EC 1.14.14.116). Catalysed by averantin hydroxylase: QC762_207340.
(7) (1'S,5'R)-5'-Hydroxyaverantin => 5'-Oxoaverantin. (1'S,5'R)-5'-Hydroxyaverantin + NAD+ <=> 5'-Oxoaverantin + NADH + H+ (R10311, EC 1.1.1.352). Catalysed by 5'-hydroxyaverantin dehydrogenase: QC762_207330.
(8) 5'-Oxoaverantin => (1'S,5'S)-Averufin. 5'-Oxoaverantin <=> (1'S,5'S)-Averufin + H2O (R10475, EC 4.2.1.142). Catalysed by 5'-oxoaverantin cyclase / versicolorin B synthase: QC762_207270 (87907544).
(9) (1'S,5'S)-Averufin => 1'-Hydroxyversicolorone. (1'S,5'S)-Averufin + NADPH + H+ + Oxygen <=> 1'-Hydroxyversicolorone + NADP+ + H2O (R10476). Catalysed by averufin monooxygenase: QC762_207400 (87907557).
(10) 1'-Hydroxyversicolorone => Versiconal hemiacetal acetate. 1'-Hydroxyversicolorone + NADPH + H+ + Oxygen <=> Versiconal hemiacetal acetate + NADP+ + H2O (R10477). Catalysed by hydroxyversicolorone monooxygenase: QC762_207220 (87907538).
(11) Versiconal hemiacetal acetate => Versiconal. Versiconal hemiacetal acetate + H2O <=> Versiconal + Acetate (R10401, EC 3.1.1.94). Catalysed by versiconal hemiacetal acetate esterase: QC762_207320 (87907549).
(12) Versiconal => Versicolorin B. Versiconal <=> Versicolorin B + H2O (R10402, EC 4.2.1.143). Catalysed by 5'-oxoaverantin cyclase / versicolorin B synthase: QC762_207270.
(13) Versicolorin B => Versicolorin A. Versicolorin B + Oxygen + NADPH + H+ <=> Versicolorin A + NADP+ + 2 H2O (R10479). Catalysed by versicolorin B desaturase: QC762_207290 (87907546).
(14) Versicolorin A <=> 6-Demethylsterigmatocystin (R10481). Catalysed by sterigmatocystin biosynthesis cytochrome P450 monooxygenase: QC762_207260 (87907543); NADPH-dependent reductase: QC762_207240 (87907540); oxidoreductase AflX: QC762_207440 (87907561); oxidoreductase AflY: QC762_207450 (87907562).
(15) 6-Demethylsterigmatocystin => Sterigmatocystin. S-Adenosyl-L-methionine + 6-Demethylsterigmatocystin <=> S-Adenosyl-L-homocysteine + Sterigmatocystin (R03112, EC 2.1.1.109). Catalysed by demethylsterigmatocystin 6-O-methyltransferase: QC762_207430 (87907560).
(16) Sterigmatocystin => O-Methylsterigmatocystin. Reaction R03111. No gene is listed for this step.
(17) O-Methylsterigmatocystin => Aflatoxin B1. Reaction R10319. No gene is listed for this step.

Further reactions:
- Versicolorin B <=> Dihydrodemethylsterigmatocystin (R10480). Catalysed by sterigmatocystin biosynthesis cytochrome P450 monooxygenase: QC762_207260; NADPH-dependent reductase: QC762_207240; oxidoreductase AflX: QC762_207440; oxidoreductase AflY: QC762_207450.
- Dihydrodemethylsterigmatocystin => Dihydrosterigmatocystin. S-Adenosyl-L-methionine + Dihydrodemethylsterigmatocystin <=> S-Adenosyl-L-homocysteine + Dihydrosterigmatocystin (R10403, EC 2.1.1.109). Catalysed by demethylsterigmatocystin 6-O-methyltransferase: QC762_207430.
- Acetyl-CoA => Malonyl-CoA. ATP + Acetyl-CoA + HCO3- <=> ADP + Orthophosphate + Malonyl-CoA (R00742, EC 6.4.1.2). Catalysed by acetyl-CoA carboxylase / biotin carboxylase 1: ACC1 (87913138).
- Versicolorone => Versiconol acetate. Versicolorone + NADPH + H+ + Oxygen <=> Versiconol acetate + NADP+ + H2O (R10478). Catalysed by hydroxyversicolorone monooxygenase: QC762_207220.
- Versiconol acetate => Versiconol. Versiconol acetate + H2O <=> Versiconol + Acetate (R10398, EC 3.1.1.94). Catalysed by versiconal hemiacetal acetate esterase: QC762_207320.

This pathway is Aflatoxin biosynthesis - Podospora pseudocomata.
KEGG pathway ppsd00254
Class: Metabolism > Biosynthesis of other secondary metabolites
